Cell cycle > cytokinesis > cell-plate formation > SNARE cell-plate vesicle fusion complex > NPSN11 Qb-SNARE component
Arabidopsis thaliana, MapMan bin assignment (Mercator4 X4, Ensembl Plants 39)

Identifier: 13.4.2.2.2
Parent bin: Cell cycle > cytokinesis > cell-plate formation > SNARE cell-plate vesicle fusion complex

Genes assigned to this bin (1):
- NPSN11 (Putative plant snare 11)
